Pathway: Riboflavin metabolism - Rhizobium favelukesii
KEGG pathway rhl00740
Organism: Rhizobium favelukesii (Prokaryotes > Bacteria > Alphaproteobacteria > Rhizobium)
Genes are placed on KEGG's reference pathway by orthology. The organism may not use every step.
Class: Metabolism > Metabolism of cofactors and vitamins

[Riboflavin biosynthesis, plants and bacteria, GTP => riboflavin/FMN/FAD (module M00125, partly present)]
1. GTP => 2,5-Diamino-6-(5-phospho-D-ribosylamino)pyrimidin-4(3H)-one. GTP + 4 H2O <=> Formate + 2,5-Diamino-6-(5-phospho-D-ribosylamino)pyrimidin-4(3H)-one + 2 Orthophosphate (R00425, EC 3.5.4.25). Catalysed by 3,4-dihydroxy 2-butanone 4-phosphate synthase / GTP cyclohydrolase II: ribA (LPU83_1035).
2. 2,5-Diamino-6-(5-phospho-D-ribosylamino)pyrimidin-4(3H)-one => 5-Amino-6-(5'-phosphoribosylamino)uracil. 2,5-Diamino-6-(5-phospho-D-ribosylamino)pyrimidin-4(3H)-one + H2O <=> 5-Amino-6-(5'-phosphoribosylamino)uracil + Ammonia (R03459, EC 3.5.4.26). Catalysed by diaminohydroxyphosphoribosylaminopyrimidine deaminase / 5-amino-6-(5-phosphoribosylamino)uracil reductase: ribD (LPU83_1467).
3. 5-Amino-6-(5'-phosphoribosylamino)uracil => 5-Amino-6-(5'-phospho-D-ribitylamino)uracil. 5-Amino-6-(5'-phospho-D-ribitylamino)uracil + NADP+ <=> 5-Amino-6-(5'-phosphoribosylamino)uracil + NADPH + H+ (R03458, EC 1.1.1.193). Catalysed by diaminohydroxyphosphoribosylaminopyrimidine deaminase / 5-amino-6-(5-phosphoribosylamino)uracil reductase: ribD.
4. 5-Amino-6-(5'-phospho-D-ribitylamino)uracil => 5-Amino-6-(1-D-ribitylamino)uracil. Reaction R07280. No gene is listed for this step.
5. New starting compound: D-Ribulose 5-phosphate => L-3,4-Dihydroxybutan-2-one 4-phosphate. D-Ribulose 5-phosphate <=> L-3,4-Dihydroxybutan-2-one 4-phosphate + Formate (R07281, EC 4.1.99.12). Catalysed by 3,4-dihydroxy 2-butanone 4-phosphate synthase: ribB (LPU83_pLPU83c0732); 3,4-dihydroxy 2-butanone 4-phosphate synthase / GTP cyclohydrolase II: ribA.
6. 5-Amino-6-(1-D-ribitylamino)uracil + L-3,4-Dihydroxybutan-2-one 4-phosphate => 6,7-Dimethyl-8-(D-ribityl)lumazine. 5-Amino-6-(1-D-ribitylamino)uracil + L-3,4-Dihydroxybutan-2-one 4-phosphate <=> 6,7-Dimethyl-8-(D-ribityl)lumazine + 2 H2O + Orthophosphate (R04457, EC 2.5.1.78). Catalysed by 6,7-dimethyl-8-ribityllumazine synthase: ribH (LPU83_1472).
7. 6,7-Dimethyl-8-(D-ribityl)lumazine => Riboflavin. 2 6,7-Dimethyl-8-(D-ribityl)lumazine <=> Riboflavin + 5-Amino-6-(1-D-ribitylamino)uracil (R00066, EC 2.5.1.9). Catalysed by riboflavin synthase: ribE (LPU83_1468).
8. Riboflavin => FMN. ATP + Riboflavin <=> ADP + FMN (R00549, EC 2.7.1.26). Catalysed by riboflavin kinase / FMN adenylyltransferase: ribF (LPU83_0943).
9. FMN => FAD. ATP + FMN <=> Diphosphate + FAD (R00161, EC 2.7.7.2). Catalysed by riboflavin kinase / FMN adenylyltransferase: ribF.

[Further reactions]
* Reduced FMN => Dimethylbenzimidazole. Reduced FMN + Oxygen <=> Dimethylbenzimidazole + D-Erythrose 4-phosphate + H2O (R09083, EC 1.13.11.79). Catalysed by 5,6-dimethylbenzimidazole synthase: bluB (LPU83_2251).
* FMN => Reduced FMN. Reduced FMN + NADP+ <=> FMN + NADPH + H+ (R05706, EC 1.5.1.38). Catalysed by FMN reductase: LPU83_2524, LPU83_pLPU83d0454.
* Prenol => Dimethylallyl phosphate. Prenol + ATP <=> Dimethylallyl phosphate + ADP (R12897, EC 2.7.1.-). Catalysed by hydroxyethylthiazole kinase: thiM (LPU83_pLPU83d1791).
